L-leucine biosynthesis in Pseudoalteromonas tunicata D2

Class: Amino-acid biosynthesis. Proteins placed by automatic annotation (unreviewed entries).

Sub-pathway: L-leucine from 3-methyl-2-oxobutanoate
Step 1 of 4: 2-isopropylmalate synthase (EC 2.3.3.13). Genes: leuA (PTD2_16656, A4CER5)
  3-methyl-2-oxobutanoate + acetyl-CoA + H2O = (2S)-2-isopropylmalate + CoA + H(+) [RHEA:21524]
Step 2 of 4: 3-isopropylmalate dehydratase (EC 4.2.1.33). Genes: leuD (PTD2_16641, A4CER2), leuC (PTD2_16646, A4CER3)
  (2R,3S)-3-isopropylmalate = (2S)-2-isopropylmalate [RHEA:32287]
Step 3 of 4: 3-isopropylmalate dehydrogenase (EC 1.1.1.85). Genes: leuB (PTD2_16651, A4CER4)
  (2R,3S)-3-isopropylmalate + NAD(+) = 4-methyl-2-oxopentanoate + CO2 + NADH [RHEA:32271]
Step 4 of 4: branched-chain-amino-acid transaminase (EC 2.6.1.42). Genes: ilvE (PTD2_06504, A4C7V6), PTD2_19602 (A4C9J6)
  L-leucine + 2-oxoglutarate = 4-methyl-2-oxopentanoate + L-glutamate [RHEA:18321]
  L-valine + 2-oxoglutarate = 3-methyl-2-oxobutanoate + L-glutamate [RHEA:24813]
  L-isoleucine + 2-oxoglutarate = (S)-3-methyl-2-oxopentanoate + L-glutamate [RHEA:24801]
